Organism: Homo sapiens
Evidence: text mining, prediction, high-throughput screens or automatic expansion of pathway diagrams; not curated as such by hand

Text-mined or predicted regulation:
NKX3-1 (Homeobox protein Nkx-3.1) induces transcription of [this gene product] [ExTRI; PMID 15650240]
TP73 (Tumor protein p73) induces transcription of [this gene product] [ExTRI; PMID 15650240]
Transcription factors without a cited paper, each regulates transcription of [this gene product]: CTCF, EGR1, ESR1, ETS1, FOXP1, RUNX1, TFAP2C, VDR, ZNF263 [PAZAR, DoRothEA confidence D]; HNF4A [HOCOMOCO, JASPAR, PAZAR, DoRothEA confidence C]; LEF1, MNT, ZC3H8 [ReMap, DoRothEA confidence D]; STAT1 [ARACNe-GTEx, PAZAR, DoRothEA confidence D]; STAT2 [ARACNe-GTEx, ReMap, DoRothEA confidence C]

Target: SHISA5
Identifier: Q8N114
Protein name: Protein shisa-5